Coenzyme metabolism > phylloquinone biosynthesis > multifunctional phylloquinone biosynthesis protein (PHYLLO)
Oryza sativa ssp. indica, MapMan bin assignment (PLAZA 5.0)

Identifier: 7.14.3
Parent bin: Coenzyme metabolism > phylloquinone biosynthesis

Genes assigned to this bin (1):
- OsR498G0204185900.01
